# Protein homeostasis > ubiquitin-proteasome system > 26S proteasome > 19S regulatory particle > non-ATPase components > regulatory component RPN8

Organism: Erigeron canadensis
Source: MapMan bin assignment (PLAZA 5.0)

Genes assigned to this bin (1):
- ECA246G4453

Identifier: 19.2.5.2.2.7
Parent bin: Protein homeostasis > ubiquitin-proteasome system > 26S proteasome > 19S regulatory particle > non-ATPase components
